Monobactam biosynthesis - Thiomicrorhabdus xiamenensis
KEGG pathway txa00261
Organism: Thiomicrorhabdus xiamenensis (Prokaryotes > Bacteria > other Gammaproteobacteria > Thiomicrorhabdus)
Genes are placed on KEGG's reference pathway by orthology. The organism may not use every step.
Class: Metabolism > Biosynthesis of other secondary metabolites

## Reactions
L-Aspartate => 4-Phospho-L-aspartate. ATP + L-Aspartate <=> ADP + 4-Phospho-L-aspartate (R00480, EC 2.7.2.4). Catalysed by aspartate kinase: HQN79_09905.
Pyruvate + L-Aspartate 4-semialdehyde => (2S,4S)-4-Hydroxy-2,3,4,5-tetrahydrodipicolinate. L-Aspartate 4-semialdehyde + Pyruvate <=> (2S,4S)-4-Hydroxy-2,3,4,5-tetrahydrodipicolinate + H2O (R10147, EC 4.3.3.7). Catalysed by 4-hydroxy-tetrahydrodipicolinate synthase: HQN79_07570.
(2S,4S)-4-Hydroxy-2,3,4,5-tetrahydrodipicolinate => 2,3,4,5-Tetrahydrodipicolinate. 2,3,4,5-Tetrahydrodipicolinate + NAD+ + H2O <=> (2S,4S)-4-Hydroxy-2,3,4,5-tetrahydrodipicolinate + NADH + H+ (R04198, EC 1.17.1.8). Catalysed by 4-hydroxy-tetrahydrodipicolinate reductase: dapB (HQN79_05040).
(2S,4S)-4-Hydroxy-2,3,4,5-tetrahydrodipicolinate => 2,3,4,5-Tetrahydrodipicolinate. 2,3,4,5-Tetrahydrodipicolinate + NADP+ + H2O <=> (2S,4S)-4-Hydroxy-2,3,4,5-tetrahydrodipicolinate + NADPH + H+ (R04199, EC 1.17.1.8). Catalysed by 4-hydroxy-tetrahydrodipicolinate reductase: dapB.
(S)-4-Hydroxymandelate => 4-Hydroxyphenylglyoxylate. (S)-4-Hydroxymandelate + Oxygen <=> 4-Hydroxyphenylglyoxylate + Hydrogen peroxide (R06633, EC 1.1.3.46). Catalysed by 4-hydroxymandelate oxidase: HQN79_00810.

## Other genes on the map
HQN79_04365: aspartate-semialdehyde dehydrogenase [K00133; EC 1.2.1.11]
